Pathway: Phenylalanine metabolism - Microbacterium sufflavum
KEGG pathway msuf00360
Organism: Microbacterium sufflavum (Prokaryotes > Bacteria > Actinomycetota > Microbacterium)
Derived from the reference map by orthology, which does not show that the pathway is active here.
Only part of this genome's gene assignments is listed here.
Class: Metabolism > Amino acid metabolism

Phenylacetate degradation, phenylaxetate => acetyl-CoA/succinyl-CoA (module M00878, partly present):
1. Phenylacetic acid => Phenylacetyl-CoA. ATP + Phenylacetic acid + CoA <=> AMP + Diphosphate + Phenylacetyl-CoA (R02539, EC 6.2.1.30). Catalysed by phenylacetate-CoA ligase: paaF (KV394_10175).
2. Phenylacetyl-CoA => 2-(1,2-Epoxy-1,2-dihydrophenyl)acetyl-CoA. Phenylacetyl-CoA + Oxygen + NADPH + H+ <=> 2-(1,2-Epoxy-1,2-dihydrophenyl)acetyl-CoA + H2O + NADP+ (R09838, EC 1.14.13.149). Catalysed by ring-1,2-phenylacetyl-CoA epoxidase subunit PaaA: paaA (KV394_10130); ring-1,2-phenylacetyl-CoA epoxidase subunit PaaB: paaB (KV394_10125); ring-1,2-phenylacetyl-CoA epoxidase subunit PaaC: paaC (KV394_10120); ring-1,2-phenylacetyl-CoA epoxidase subunit PaaD: paaJ (KV394_10115); ring-1,2-phenylacetyl-CoA epoxidase subunit PaaE: paaK (KV394_10110).
3. 2-(1,2-Epoxy-1,2-dihydrophenyl)acetyl-CoA => 2-Oxepin-2(3H)-ylideneacetyl-CoA. Reaction R09837.
4. 2-Oxepin-2(3H)-ylideneacetyl-CoA => 3-Oxo-5,6-dehydrosuberyl-CoA semialdehyde. 2-Oxepin-2(3H)-ylideneacetyl-CoA + H2O <=> 3-Oxo-5,6-dehydrosuberyl-CoA semialdehyde (R09836, EC 3.3.2.12). Catalysed by oxepin-CoA hydrolase / 3-oxo-5,6-dehydrosuberyl-CoA semialdehyde dehydrogenase: paaZ (KV394_10185).
5. 3-Oxo-5,6-dehydrosuberyl-CoA semialdehyde => 3-Oxo-5,6-dehydrosuberyl-CoA. 3-Oxo-5,6-dehydrosuberyl-CoA semialdehyde + NADP+ + H2O <=> 3-Oxo-5,6-dehydrosuberyl-CoA + NADPH + H+ (R09820, EC 1.2.1.91). Catalysed by oxepin-CoA hydrolase / 3-oxo-5,6-dehydrosuberyl-CoA semialdehyde dehydrogenase: paaZ.
6. 3-Oxo-5,6-dehydrosuberyl-CoA => 5-Carboxy-2-pentenoyl-CoA. Reaction R09839.
7. 5-Carboxy-2-pentenoyl-CoA => (3S)-3-Hydroxyadipyl-CoA. 5-Carboxy-2-pentenoyl-CoA + H2O <=> (3S)-3-Hydroxyadipyl-CoA (R06942, EC 4.2.1.17). Catalysed by enoyl-CoA hydratase: KV394_02900.
8. (3S)-3-Hydroxyadipyl-CoA => 3-Oxoadipyl-CoA. Reaction R06941.
9. 3-Oxoadipyl-CoA => Succinyl-CoA. Reaction R00829.

Further reactions:
  2-Hydroxy-2,4-pentadienoate => 4-Hydroxy-2-oxopentanoate. 2-Hydroxy-2,4-pentadienoate + H2O <=> 4-Hydroxy-2-oxopentanoate (R02601, EC 4.2.1.80). Catalysed by 2-keto-4-pentenoate hydratase: KV394_04950.
  4-Hydroxy-2-oxopentanoate => Acetaldehyde. Acetaldehyde + Pyruvate <=> 4-Hydroxy-2-oxopentanoate (R00750, EC 4.1.3.39). Catalysed by 4-hydroxy 2-oxovalerate aldolase: dmpG (KV394_04960).
  Acetaldehyde <=> Acetyl-CoA. Acetaldehyde + CoA + NAD+ <=> Acetyl-CoA + NADH + H+ (R00228, EC 1.2.1.10). Catalysed by acetaldehyde dehydrogenase: KV394_04955.
  Phenylacetyl-CoA => Phenylacetic acid. Phenylacetyl-CoA + H2O <=> Phenylacetic acid + CoA (R09840, EC 3.1.2.-). Catalysed by acyl-CoA thioesterase: paaI (KV394_10170).
